Sulfur metabolism in Pedobacter suwonensis DSM 18130
Subsystem of EMBL GEMs Pedobacter suwonensis DSM 18130, a genome-scale metabolic model of Pedobacter suwonensis DSM 18130. It holds 5 reactions and 4 genes.
The model file names no subsystems; reactions are grouped by the subsystem or pathway that their identifiers have in BiGG, VMH, KEGG or MetaCyc, so a group may be only a fragment of its pathway.

reaction | equation | compartment | EC | gene rule | PMID
Adenosine 5'-phosphosulfate reductase; | Adenosine 5'-phosphosulfate + Reduced thioredoxin -> AMP + 2 H+ + Sulfite + Oxidized thioredoxin | cytosol | 1.8.4.10 | WP_090982103.1 | -
Sulfite reductase (NADPH2) | 5 H+ + 3 NADPH + Sulfite -> 3 H2O + Hydrogen sulfide + 3 NADP+ | cytosol | 1.8.1.2 | WP_090982097.1 and WP_090986348.1 | -
FMNH2 dependent monooxygenase | Reduced FMN + O2 + Taurine -> Aminoacetaldehyde + FMN + H+ + H2O + Sulfite | cytosol | - | - | -
Aminoacetaldehyde oxidation | Aminoacetaldehyde + H2O + NAD+ -> Glycine + 2 H+ + NADH | cytosol | - | WP_090985280.1 | -
Sulfite reductase (menaquinol) periplasmic | 3 Menaquinol 8 [cytosol] + 2 H+ [periplasm] + Sulfite [periplasm] -> 3 Menaquinone 8 [cytosol] + 3 H2O [periplasm] + Hydrogen sulfide [periplasm] | several | - | - | -

Genes: WP_090985280.1, WP_090982103.1, WP_090982097.1, WP_090986348.1